One subsystem of Gut microbiome atlas model msp_1370, a genome-scale metabolic model of unclassified RF39 Mollicutes (metagenomic species pangenome msp_1370): 13 reactions.
The model file names no subsystems; reactions are grouped by the subsystem or pathway that their identifiers have in BiGG, VMH, KEGG or MetaCyc, so a group may be only a fragment of its pathway.

- ATP + D-Ribose → ADP + ribose-5-phosphate in the cytosol. ATP:D-ribose 5-phosphotransferase (EC 2.7.1.15), no gene assigned.
- ATP + ribose-5-phosphate → AMP + PRPP in the cytosol. ATP:D-ribose-5-phosphate pyrophosphotransferase (EC 2.7.6.1), no gene assigned.
- ribose-5-phosphate ⇌ D-Ribulose5-phosphate in the cytosol. D-Ribose-5-phosphate ketol-isomerase (EC 5.3.1.6), no gene assigned.
- D-Ribulose5-phosphate ⇌ D-Xylulose5-phosphate in the cytosol. D-Ribulose-5-phosphate 3-epimerase (EC 5.1.3.1), no gene assigned.
- Phosphate + H+ + D-Xylulose5-phosphate → H2O + Glyceraldehyde3-phosphate + Acetylphosphate in the cytosol. D-Xylulose 5-phosphate D-glyceraldehyde-3-phosphate-lyase (EC 4.1.2.9), no gene assigned.
- Glyceraldehyde3-phosphate + Sedoheptulose7-phosphate → ribose-5-phosphate + D-Xylulose5-phosphate in the cytosol. Sedoheptulose-7-phosphate:D-glyceraldehyde-3-phosphate (EC 2.2.1.1), no gene assigned.
- Ribose 1-phosphate ⇌ ribose-5-phosphate in the cytosol. D-Ribose 1,5-phosphomutase (EC 5.4.2.2, 5.4.2.7), no gene assigned.
- NAD + beta-D-Glucose ⇌ NADH + H+ + Gluconolactone in the cytosol. beta-D-Glucose:NAD+ 1-oxoreductase (EC 1.1.1.47), no gene assigned.
- NADP + beta-D-Glucose ⇌ NADPH + H+ + Gluconolactone in the cytosol. beta-D-Glucose:NADP+ 1-oxoreductase (EC 1.1.1.47), no gene assigned.
- ATP + 2-keto-3-deoxygluconate → ADP + 2-Keto-3-deoxy-6-phosphogluconate in the cytosol. ATP:2-dehydro-3-deoxy-D-gluconate 6-phosphotransferase (EC 2.7.1.45), no gene assigned.
- deoxyribose-1-phosphate ⇌ deoxyribose-5-phosphate in the cytosol. 2-Deoxy-D-ribose 1-phosphate 1,5-phosphomutase (EC 5.4.2.7), no gene assigned.
- ADP + deoxyribose-5-phosphate ⇌ ATP + Thyminose in the cytosol. Deoxyribokinase (EC 2.7.1.15), no gene assigned.
- ATP + Glycerate → ADP + 2-Phospho-D-glycerate in the cytosol. glycerate kinase (EC 2.7.1.31), no gene assigned.

Subsystem: Pentose phosphate pathway